Organism: Legionella erythra. Proteins placed by automatic annotation (unreviewed entries).

Sub-pathway: 3-deoxy-D-manno-octulosonate from D-ribulose 5-phosphate
Step 2 of 3: 3-deoxy-8-phosphooctulonate synthase (EC 2.5.1.55). Genes: kdsA (Lery_0988, A0A0W0TR07)
  D-arabinose 5-phosphate + phosphoenolpyruvate + H2O = 3-deoxy-alpha-D-manno-2-octulosonate-8-phosphate + phosphate [RHEA:14053]

Pathway: 3-deoxy-D-manno-octulosonate biosynthesis (carbohydrate biosynthesis) in Legionella erythra.
